Phenylacetate degradation in Paramagnetospirillum magnetotacticum MS-1

Class: Aromatic compound metabolism. Proteins placed by automatic annotation (unreviewed entries).

Member: phenylacetate--CoA ligase (EC 6.2.1.30). Genes: CCC_02608 (A0A0C2YJ62), CCC_03631 (A0A0C2YT69)
  2-phenylacetate + ATP + CoA = phenylacetyl-CoA + AMP + diphosphate [RHEA:20956]
